Oxidative phosphorylation in Epinephelus coioides

Class: Energy metabolism. Proteins placed by automatic annotation (unreviewed entries).

Member: cytochrome-c oxidase (EC 7.1.1.9). Genes: COXI (B4XHS7), B9V3X0, F6KMR6, G8G8X9, cox1 (H6WNG1), COI (H8ZKX5)
  4 Fe(II)-[cytochrome c] + O2 + 8 H(+)(in) = 4 Fe(III)-[cytochrome c] + 2 H2O + 4 H(+)(out) [RHEA:11436]
Other members. Genes: D6PVS2, G8G916
